Cyclopropane and cyclopropene fatty acids biosynthesis in Linum usitatissimum

Organism: Linum usitatissimum. PlantSEED functional roles with their genes and reactions; genes were assigned by protein similarity to curated Arabidopsis enzymes.

Cyclopropane-fatty-acyl-phospholipid synthase (EC 2.1.1.79), plant type
  genes: Lus10011784, Lus10023741
  S-Adenosyl-L-methionine + Phospholipid-Olefinic-Fatty-Acids <=> S-Adenosyl-homocysteine + H+ + Phospholipid-Cyclopropane-Fatty-Acids
  S-Adenosyl-L-methionine + Oleate <=> S-Adenosyl-homocysteine + H+ + dihydrosterculate

Class: Fatty acids

MetaCyc pathways covered: sterculate biosynthesis; cyclopropane fatty acid (CFA) biosynthesis